Subunit: WDR26
Organism: Homo sapiens

Predicted complexes listed under this subunit:
- ZBTB35, RANBP10, ZNF687, UNC80, UBE2O, WDR26 [Havugimana2012]